Organism: Humisphaera borealis. Proteins placed by automatic annotation (unreviewed entries).

Sub-pathway: D-ribose 5-phosphate from D-ribulose 5-phosphate (non-oxidative stage)
Step 1 of 1: ribose-5-phosphate isomerase (EC 5.3.1.6). Genes: rpiA (IPV69_23080, A0A7M2WX35)
  aldehydo-D-ribose 5-phosphate = D-ribulose 5-phosphate [RHEA:14657]

Sub-pathway: D-glyceraldehyde 3-phosphate and beta-D-fructose 6-phosphate from D-ribose 5-phosphate and D-xylulose 5-phosphate (non-oxidative stage)
Step 2 of 3: transaldolase (EC 2.2.1.2). Genes: tal (IPV69_14410, A0A7M2WRP7)
  D-sedoheptulose 7-phosphate + D-glyceraldehyde 3-phosphate = D-erythrose 4-phosphate + beta-D-fructose 6-phosphate [RHEA:17053]

Sub-pathway: D-ribulose 5-phosphate from D-glucose 6-phosphate (oxidative stage)
Step 1 of 3: glucose-6-phosphate dehydrogenase (NADP(+)) (EC 1.1.1.49); glucose-6-phosphate dehydrogenase [NAD(P)(+)] (EC 1.1.1.363). Genes: zwf (IPV69_12800, A0A7M2X334)
  D-glucose 6-phosphate + NADP(+) = 6-phospho-D-glucono-1,5-lactone + NADPH + H(+) [RHEA:15841]
Step 2 of 3: 6-phosphogluconolactonase (EC 3.1.1.31). Genes: pgl (IPV69_05450, A0A7M2WZK5)
  6-phospho-D-glucono-1,5-lactone + H2O = 6-phospho-D-gluconate + H(+) [RHEA:12556]
Step 3 of 3: phosphogluconate dehydrogenase (NADP(+)-dependent, decarboxylating) (EC 1.1.1.44). Genes: gndA (IPV69_06510, A0A7M2WZR6)
  6-phospho-D-gluconate + NADP(+) = D-ribulose 5-phosphate + CO2 + NADPH [RHEA:10116]

Pathway: pentose phosphate pathway (carbohydrate degradation) in Humisphaera borealis.
